EMBL GEMs Mediterranea massiliensis Marseille P2645: Aromatic Compound degradation
Organism: Mediterranea massiliensis Marseille P2645
7 reactions.
The model file names no subsystems; reactions are grouped by the subsystem or pathway that their identifiers have in BiGG, VMH, KEGG or MetaCyc, so a group may be only a fragment of its pathway.

1. Benzoate CoA ligase (BCOALIG), EC 6.2.1.25
   ATP + CoA + 4 H+ + Benzoate → AMP + Diphosphate + Benzoyl-CoA  (cytosol)

2. Benzoylsuccinyl-CoA thiolase (BSCT)
   CoA + 4 H+ + O-Succinylbenzoyl-CoA ⇌ Succinyl-CoA + Benzoyl-CoA  (cytosol)

3. Benzylsuccinate CoA-transferase (BZSCT), EC 2.8.3.15
   Succinyl-CoA + Benzylsuccinate ⇌ Succinate + Benzylsuccinyl-CoA  (cytosol)

4. Benzylsuccinyl-CoA dehydrogenase (BZSCD)
   FADH2 + E-Phenylitaconyl-CoA → FAD + Benzylsuccinyl-CoA  (cytosol)

5. Benzylsuccinate synthase (BZSS), EC 4.1.99.11
   Fumarate + Toluene ⇌ Benzylsuccinate  (cytosol)

6. Phenylitaconyl-CoA hydratase (PICH), EC 4.2.1.-
   H2O + E-Phenylitaconyl-CoA ⇌ (Hydroxymethylphenyl)succinyl-CoA  (cytosol)

7. 2-[hydroxy(phenyl)methyl]-succinyl-CoA dehydrogenase (HMPSCD)
   NAD+ + (Hydroxymethylphenyl)succinyl-CoA ⇌ H+ + NADH + O-Succinylbenzoyl-CoA  (cytosol)